Organism: Solanum lycopersicum
Source: LycoCyc Gramene table (computationally predicted pathway/genome database)

Steps:
1. geranyl diphosphate => (+)-bornyl-diphosphate (EC 5.5.1.8)
   enzyme: (+)-bornyl diphosphate synthase, chloroplastic, encoded by SGN-U578127

Genes (1): SGN-U578127

The pathway described above is: bornyl diphosphate biosynthesis

Identifier: PWY-5813
Synonyms: BPP biosynthesis
Pathway class: Monoterpenoid Biosynthesis
Linked pathways: geranyl diphosphate -> geranyldiphosphate biosynthesis
Expected taxonomic range: Lamiales
References: PMID 11469803, 12432096, 9614092

Summary (from the reference record of this pathway):
Cyclic monoterpenes are a diverse group of plant secondary metabolites playing a number of roles in communication regulation and defense [PMID 12432096]. The plethora of monoterpene molecules follows the evolution and diversification of monoterpene synthases. Bornyl diphosphate is one of the monoterpenes from sage plants (Salvia officinalis) which produces numerous other cyclic monoterpenes. The enzyme bornyl diphosphate has been characterized and the crystal structure has been determined and has become a model to decipher the modeof cyclization of GPP and product formation of monoterpene synthases in general [PMID 9614092].
